Pathway: ABC transporters - Methylocystis sp. MJC1
KEGG pathway memc02010
Organism: Methylocystis sp. MJC1 (Prokaryotes > Bacteria > Alphaproteobacteria > Methylocystis)
Genes are placed on KEGG's reference pathway by orthology. The organism may not use every step.
Only part of this genome's gene assignments is listed here.
Class: Environmental Information Processing > Membrane transport

[Interactions and regulation (reference wiring, genes placed by orthology)]
Sulfate/Thiosulfate is linked to the complex of OGR47_05035 [cysA] + cysT (relation type not given).
Orthophosphate is linked to the complex of pstB + pstA + pstC + pstS (relation type not given).
Nitrate/Nitrite/Cyanate is linked to the complex of OGR47_19575 [nrtC] + ntrB (relation type not given).
Capsular polysaccharide is linked to OGR47_01400 [kpsT] (relation type not given).
Lipopolysaccharide is linked to OGR47_13290 [wzt] (relation type not given).
Molybdate is linked to modC (relation type not given).
Putrescine is linked to the complex of OGR47_07640 [potI] + OGR47_07630 [potG] (relation type not given).
Lipopolysaccharide is linked to the complex of lptB + lptG (relation type not given).
Heme is linked to the complex of ccmA + ccmB (relation type not given).
Betaine/Choline/L-Proline is linked to OGR47_05620 [opuA] (relation type not given).

[Genes]
modC (OGR47_17085): (GenBank) molybdenum ABC transporter ATP-binding protein [K02017; EC 7.3.2.5]
pstB (OGR47_00765): (GenBank) phosphate ABC transporter ATP-binding protein PstB [K02036; EC 7.3.2.1]
pstB (OGR47_02555): (GenBank) phosphate ABC transporter ATP-binding protein PstB [K02036; EC 7.3.2.1]
pstC (OGR47_00775): phosphate transport system permease protein [K02037]
pstA (OGR47_00770): phosphate transport system permease protein [K02038]
pstS (OGR47_00780): phosphate transport system substrate-binding protein [K02040]
pstS (OGR47_10310): phosphate transport system substrate-binding protein [K02040]
OGR47_05035: sulfate\/molybdate ABC transporter ATP-binding protein [K02045; EC 7.3.2.3]
cysT (OGR47_05025): sulfate/thiosulfate transport system permease protein [K02046]
ccmA (OGR47_17125): (GenBank) heme ABC exporter ATP-binding protein CcmA [K02193; EC 7.6.2.5]
ccmB (OGR47_17120): heme exporter protein B [K02194]
OGR47_04065: ABC transporter ATP-binding protein/permease [K02471]
OGR47_05620: ATP-binding cassette domain-containing protein [K05847; EC 7.6.2.9]
lptB (OGR47_00080): (GenBank) LPS export ABC transporter ATP-binding protein [K06861; EC 7.5.2.5]
OGR47_01400: ABC transporter ATP-binding protein [K09689; EC 7.6.2.12]
OGR47_13290: ABC transporter ATP-binding protein [K09691; EC 7.5.2.14]
ftsE (OGR47_08595): cell division transport system ATP-binding protein [K09812]
OGR47_07640: ABC transporter permease subunit [K11074]
OGR47_07630: ABC transporter ATP-binding protein [K11076; EC 7.6.2.16]
OGR47_14400: ABC transporter ATP-binding protein\/permease [K11085; EC 7.5.2.6]
lptG (OGR47_07595): lipopolysaccharide export system permease protein [K11720]
ntrB (OGR47_19580): nitrate/nitrite transport system permease protein [K15577]
OGR47_19575: ABC transporter ATP-binding protein [K15578; EC 7.3.2.4]
OGR47_03755: sulfate ABC transporter substrate-binding protein [K23163]
OGR47_08810: ABC transporter ATP-binding protein/permease [K24821]
